L-phenylalanine degradation in Kribbella pittospori

Class: Amino-acid degradation. Proteins placed by automatic annotation (unreviewed entries).

Other members. Genes: fahA (E0H73_28890, A0A4R0KAU5)
